A KEGG organism pathway
Organism: Ectopseudomonas composti ODT-54
Genes are placed on KEGG's reference pathway by orthology. The organism may not use every step.
Only part of this genome's gene assignments is listed here.

## Genes
  atpE (L0Y47_25760): F-type H+-transporting ATPase subunit c [K02110]
  atpA (L0Y47_25745): F-type H+/Na+-transporting ATPase subunit alpha [K02111; EC 7.1.2.2, 7.2.2.1]
  atpD (L0Y47_25735): F-type H+/Na+-transporting ATPase subunit beta [K02112; EC 7.1.2.2, 7.2.2.1]

This pathway is Photosynthesis - Ectopseudomonas composti ODT-54.
KEGG pathway ecop00195
Class: Metabolism > Energy metabolism

Photosynthesis in green plants and specialized bacteria is the process of utilizing light energy to synthesize organic compounds from carbon dioxide and water. It consists of the light dependent part (light reaction) and the light independent part (dark reaction, carbon fixation). The light reaction takes place in thylakoid, a membrane-bound compartment inside chloroplasts and cyanobacteria. The light energy is used by photosystems I and II to generate proton motive force and reducing power (NADPH or NADH). The proton motive force is used by ATP synthase to generate ATP, essentially in the same way as the mitochondrial respiratory chain. The supplies of ATP and NAD(P)H are then used to fix carbon dioxide.

## Modules complete in this genome
  F-type ATPase, prokaryotes and chloroplasts (M00157)
